# RNA degradation - Candidatus Profftia lariciata
KEGG pathway plar03018
Organism: Candidatus Profftia lariciata (Prokaryotes > Bacteria > Enterobacteria > Profftia)
Genes are placed on KEGG's reference pathway by orthology. The organism may not use every step.
Class: Genetic Information Processing > Folding, sorting and degradation

## Genes
rppH (GII40_00262): RNA pyrophosphohydrolase [K08311; EC 3.6.1.-]
rne (GII40_00281): Ribonuclease E [K08300; EC 3.1.26.12]
eno (GII40_00106): Enolase [K01689; EC 4.2.1.11]
pnp (GII40_00341): Polyribonucleotide nucleotidyltransferase [K00962; EC 2.7.7.8]
deaD (GII40_00342): ATP-dependent RNA helicase DeaD [K05592; EC 5.6.2.7]
rho (GII40_00567): Transcription termination factor Rho [K03628]
pfkA (GII40_00102): ATP-dependent 6-phosphofructokinase isozyme 1 [K00850; EC 2.7.1.11]
dnaK (GII40_00248): Chaperone protein DnaK [K04043]
hfq (GII40_00545): RNA-binding protein Hfq [K03666]
ppk (GII40_00485): Polyphosphate kinase [K00937; EC 2.7.4.1]
